Streptomycin biosynthesis in Baumannia cicadellinicola str. Hc (Homalodisca coagulata)
Subsystem of KBase model GCF_000013185.1, a genome-scale metabolic model of Baumannia cicadellinicola str. Hc (Homalodisca coagulata). It holds 5 reactions and 1 gene.
The model file names no subsystems; reactions are grouped by the subsystem or pathway that their identifiers have in BiGG, VMH, KEGG or MetaCyc, so a group may be only a fragment of its pathway.

reaction | equation | compartment | EC | gene rule | PMID
rxn00883_c0: 1D-myo-Inositol 3-phosphate phosphohydrolase | H2O + Inositol 3-phosphate -> Phosphate + L-Inositol | cytosol | 3.1.3.25 | BCI_RS00025 | -
rxn01675_c0: dTTP:alpha-D-glucose-1-phosphate thymidylyltransferase | Glucose-1-phosphate + TTP -> PPi + dTDPglucose | cytosol | 2.7.7.24 | - | -
rxn01997_c0: dTDPglucose 4,6-hydro-lyase | dTDPglucose -> H2O + dTDP-4-oxo-6-deoxy-D-glucose | cytosol | 4.2.1.46 | - | -
rxn02000_c0: dTDP-4-dehydro-6-deoxy-D-glucose 3,5-epimerase | dTDP-4-oxo-6-deoxy-D-glucose -> dTDP-4-oxo-L-rhamnose | cytosol | 5.1.3.13 | - | -
rxn02003_c0: dTDP-6-deoxy-L-mannose:NADP+ 4-oxidoreductase | NADPH + H+ + dTDP-4-oxo-L-rhamnose -> NADP + dTDP-rhamnose | cytosol | 1.1.1.133 | - | -